Organism: Manihot esculenta
Source: MapMan bin assignment (MapMan store resource 540)

Genes assigned to this bin (3):
- LOC110624767 (protein ZINC INDUCED FACILITATOR-LIKE 1)
- manes.09g001800
- manes.09g001900

MapMan bin: Solute transport > carrier-mediated transport > MFS superfamily > DHA-1 family > metal chelator transporter (ZIF/TOM)
Identifier: 24.2.2.2.1
Parent bin: Solute transport > carrier-mediated transport > MFS superfamily > DHA-1 family
